Glutamate metabolism in Sphaerochaeta globosa str Buddy
Subsystem of EMBL GEMs Sphaerochaeta globosa str Buddy, a genome-scale metabolic model of Sphaerochaeta globosa str Buddy. It holds 5 reactions and 10 genes.
The model file names no subsystems; reactions are grouped by the subsystem or pathway that their identifiers have in BiGG, VMH, KEGG or MetaCyc, so a group may be only a fragment of its pathway.

reaction | equation | compartment | EC | gene rule | PMID
GLNS: Glutamine synthetase | ATP + L-Glutamate + Ammonium -> ADP + L-Glutamine + H+ + Phosphate | cytosol | 6.3.1.2 | WP_013605806.1 or WP_013605812.1 | -
GLUSx: Glutamate synthase  NADH2 | 2-Oxoglutarate + L-Glutamine + H+ + NADH -> 2 L-Glutamate + NAD+ | cytosol | 1.4.1.14 | WP_013605807.1 and WP_013605808.1 and WP_013605809.1 and WP_013605810.1 and WP_041380875.1 | -
GLUDxi: Glutamate dehydrogenase  NAD | L-Glutamate + H2O + NAD+ -> 2-Oxoglutarate + H+ + NADH + Ammonium | cytosol | 1.4.1.4 | WP_013607617.1 | -
GLUDy: Glutamate dehydrogenase (NADP) | L-Glutamate + H2O + NADP+ <-> 2-Oxoglutarate + H+ + NADPH + Ammonium | cytosol | 1.4.1.4 | WP_013605759.1 or WP_013607617.1 | -
GLUSy: Glutamate synthase (NADPH) | 2-Oxoglutarate + L-Glutamine + H+ + NADPH -> 2 L-Glutamate + NADP+ | cytosol | 1.4.1.13 | WP_013605810.1 and WP_013607813.1 | -

Genes: WP_013605806.1, WP_013605812.1, WP_013607617.1, WP_013605759.1, WP_013605807.1, WP_013605808.1, WP_013605809.1, WP_013605810.1, WP_041380875.1, WP_013607813.1